Chromatin organisation > post-translational histone modification > histone lysine methylation > class-I histone methyltransferase activities > PRC2 histone methylation complex > VRN/FIS/EMF core subcomplexes > component EMF2/VRN2/FIS2
Allium sativum, MapMan bin assignment (PLAZA 5.0)

Identifier: 12.3.3.2.1.1.3
Parent bin: Chromatin organisation > post-translational histone modification > histone lysine methylation > class-I histone methyltransferase activities > PRC2 histone methylation complex > VRN/FIS/EMF core subcomplexes

Genes assigned to this bin (1):
- Asa2G02458
